A KEGG organism pathway
Organism: Pseudomonas cucumis (Prokaryotes > Bacteria > other Gammaproteobacteria > Pseudomonas)
Projected from a reference pathway through KEGG orthologs, so not all of it need apply to this organism.
Only part of this genome's gene assignments is listed here.

## Reaction sequence 1 (genes listed for only part of it)
Step 1: L-Glutamate => 4-Aminobutanoate. Reaction R00261.
Step 2: 4-Aminobutanoate <=> Succinate semialdehyde. 4-Aminobutanoate + 2-Oxoglutarate <=> Succinate semialdehyde + L-Glutamate (R01648, EC 2.6.1.19). Catalysed by 4-aminobutyrate aminotransferase / (S)-3-amino-2-methylpropionate transaminase / 5-aminovalerate transaminase: gabT (PSH97_15550); 5-aminovalerate/4-aminobutyrate aminotransferase: gabT (PSH97_00880).
Step 3: Succinate semialdehyde => Succinate. Succinate semialdehyde + NAD+ + H2O <=> Succinate + NADH + H+ (R00713, EC 1.2.1.16). Catalysed by succinate-semialdehyde dehydrogenase / glutarate-semialdehyde dehydrogenase: gabD (PSH97_00875), PSH97_10325, PSH97_15585, PSH97_16070. Alternatively: Succinate semialdehyde + NADP+ + H2O <=> Succinate + NADPH + H+ (R00714, EC 1.2.1.16, 1.2.1.79). Catalysed by succinate-semialdehyde dehydrogenase / glutarate-semialdehyde dehydrogenase: gabD, PSH97_10325, PSH97_15585, PSH97_16070.

## Reaction sequence 2 (genes listed for only part of it)
Step 1: Acetyl-CoA <=> Acetoacetyl-CoA. 2 Acetyl-CoA <=> CoA + Acetoacetyl-CoA (R00238, EC 2.3.1.9). Catalysed by acetyl-CoA C-acetyltransferase: PSH97_03130, PSH97_09020, PSH97_11255, PSH97_14440, PSH97_15385, PSH97_15955.
Step 2: Acetoacetyl-CoA + Acetyl-CoA => (S)-3-Hydroxy-3-methylglutaryl-CoA. Reaction R01978.
Step 3: (S)-3-Hydroxy-3-methylglutaryl-CoA => Acetoacetate + Acetyl-CoA. (S)-3-Hydroxy-3-methylglutaryl-CoA <=> Acetyl-CoA + Acetoacetate (R01360, EC 4.1.3.4). Catalysed by hydroxymethylglutaryl-CoA lyase: PSH97_18580.
Step 4: Acetoacetate <=> (R)-3-Hydroxybutanoate. (R)-3-Hydroxybutanoate + NAD+ <=> Acetoacetate + NADH + H+ (R01361, EC 1.1.1.30). Catalysed by 3-hydroxybutyrate dehydrogenase: hbdH (PSH97_16260).
Step 5: From the product of step 3: Acetoacetate => Acetone. Reaction R01366.

## Further reactions
Acetoacetate <=> Acetoacetyl-CoA. Succinyl-CoA + Acetoacetate <=> Succinate + Acetoacetyl-CoA (R00410, EC 2.8.3.5). Catalysed by 3-oxoacid CoA-transferase subunit A: PSH97_11265; 3-oxoacid CoA-transferase subunit B: PSH97_11260.
Acetoacetate => Acetoacetyl-CoA. ATP + Acetoacetate + CoA <=> AMP + Diphosphate + Acetoacetyl-CoA (R01357, EC 6.2.1.16). Catalysed by acetoacetyl-CoA synthetase: PSH97_16265.
Succinate <=> Fumarate. Quinone + Succinate <=> Hydroquinone + Fumarate (R02164, EC 1.3.5.1). Catalysed by succinate dehydrogenase flavoprotein subunit: sdhA (PSH97_08305); succinate dehydrogenase iron-sulfur subunit: PSH97_08310; succinate dehydrogenase cytochrome b subunit: sdhC (PSH97_08295); succinate dehydrogenase membrane anchor subunit: sdhD (PSH97_08300).
(R)-Malate <=> Pyruvate. (R)-Malate + NAD+ <=> Pyruvate + CO2 + NADH + H+ (R00215, EC 1.1.1.83). Catalysed by tartrate dehydrogenase/decarboxylase / D-malate dehydrogenase: PSH97_15580.
Pyruvate => (S)-2-Acetolactate. (S)-2-Acetolactate + CO2 <=> 2 Pyruvate (R00226, EC 2.2.1.6). Catalysed by acetolactate synthase I/II/III large subunit: PSH97_21935, PSH97_23600; acetolactate synthase I/III small subunit: ilvN (PSH97_23595).
(R)-Acetoin <=> (R,R)-Butane-2,3-diol. (R,R)-Butane-2,3-diol + NAD+ <=> (R)-Acetoin + NADH + H+ (R02946, EC 1.1.1.4). Catalysed by (R,R)-butanediol dehydrogenase / meso-butanediol dehydrogenase / diacetyl reductase: PSH97_15815.
Diacetyl => (R)-Acetoin. (R)-Acetoin + NAD+ <=> Diacetyl + NADH + H+ (R02855, EC 1.1.1.303). Catalysed by (R,R)-butanediol dehydrogenase / meso-butanediol dehydrogenase / diacetyl reductase: PSH97_15815.
Diacetyl => (S)-Acetoin. Diacetyl + NADH + H+ <=> (S)-Acetoin + NAD+ (R09078, EC 1.1.1.304). Catalysed by meso-butanediol dehydrogenase / (S,S)-butanediol dehydrogenase / diacetyl reductase: PSH97_16100.
(S)-Acetoin <=> (S,S)-Butane-2,3-diol. (S,S)-Butane-2,3-diol + NAD+ <=> (S)-Acetoin + NADH + H+ (R03707, EC 1.1.1.76). Catalysed by meso-butanediol dehydrogenase / (S,S)-butanediol dehydrogenase / diacetyl reductase: PSH97_16100.
Butanoyl-CoA => Crotonoyl-CoA. Butanoyl-CoA + FAD <=> FADH2 + Crotonoyl-CoA (R01175, EC 1.3.8.1). Catalysed by butyryl-CoA dehydrogenase: PSH97_14435.
Crotonoyl-CoA => Butanoyl-CoA. Butanoyl-CoA + NAD+ <=> Crotonoyl-CoA + NADH + H+ (R01171, EC 1.3.1.44). Catalysed by enoyl-[acyl-carrier protein] reductase / trans-2-enoyl-CoA reductase (NAD+): PSH97_11515.
Crotonoyl-CoA <=> (S)-3-Hydroxybutanoyl-CoA. (S)-3-Hydroxybutanoyl-CoA <=> Crotonoyl-CoA + H2O (R03026, EC 4.2.1.17). Catalysed by enoyl-CoA hydratase: PSH97_14430; 3-hydroxyacyl-CoA dehydrogenase / enoyl-CoA hydratase / 3-hydroxybutyryl-CoA epimerase: PSH97_09025; 3-hydroxyacyl-CoA dehydrogenase / enoyl-CoA hydratase / 3-hydroxybutyryl-CoA epimerase / enoyl-CoA isomerase: fadB (PSH97_09545).
(S)-3-Hydroxybutanoyl-CoA <=> Acetoacetyl-CoA. (S)-3-Hydroxybutanoyl-CoA + NAD+ <=> Acetoacetyl-CoA + NADH + H+ (R01975, EC 1.1.1.35). Catalysed by 3-hydroxyacyl-CoA dehydrogenase / enoyl-CoA hydratase / 3-hydroxybutyryl-CoA epimerase: PSH97_09025; 3-hydroxyacyl-CoA dehydrogenase / enoyl-CoA hydratase / 3-hydroxybutyryl-CoA epimerase / enoyl-CoA isomerase: fadB.
(S)-3-Hydroxybutanoyl-CoA <=> Acetoacetyl-CoA. (S)-3-Hydroxybutanoyl-CoA + NADP+ <=> Acetoacetyl-CoA + NADPH + H+ (R01976, EC 1.1.1.157). Catalysed by 3-hydroxybutyryl-CoA dehydrogenase: PSH97_15960.
(S)-3-Hydroxybutanoyl-CoA <=> (R)-3-Hydroxybutanoyl-CoA (R03276, EC 5.1.2.3). Catalysed by 3-hydroxyacyl-CoA dehydrogenase / enoyl-CoA hydratase / 3-hydroxybutyryl-CoA epimerase: PSH97_09025; 3-hydroxyacyl-CoA dehydrogenase / enoyl-CoA hydratase / 3-hydroxybutyryl-CoA epimerase / enoyl-CoA isomerase: fadB.
(R)-3-Hydroxybutanoyl-CoA <=> Crotonoyl-CoA. (R)-3-Hydroxybutanoyl-CoA <=> Crotonoyl-CoA + H2O (R03027, EC 4.2.1.55). Catalysed by 3-hydroxybutyryl-CoA dehydratase: PSH97_21220.
(R)-3-Hydroxybutanoyl-CoA <=> Poly-beta-hydroxybutyrate. n (R)-3-Hydroxybutanoyl-CoA <=> Poly-beta-hydroxybutyrate + n CoA (R04254, EC 2.3.1.304). Catalysed by poly[(R)-3-hydroxyalkanoate] polymerase subunit PhaC: phaC (PSH97_01830), phaC (PSH97_01840).
2-Hydroxyglutarate <=> 2-Hydroxyglutaryl-CoA. Acetyl-CoA + 2-Hydroxyglutarate <=> Acetate + 2-Hydroxyglutaryl-CoA (R04000, EC 2.8.3.12). Catalysed by glutaconate CoA-transferase, subunit A: PSH97_06115; glutaconate CoA-transferase, subunit B: PSH97_06120.
Succinyl-CoA <=> Succinate. Succinyl-CoA + Acetate <=> Acetyl-CoA + Succinate (R10343, EC 2.8.3.18). Catalysed by succinyl-CoA:acetate CoA-transferase: PSH97_00545.
meso-2,3-Butanediol <=> (S)-Acetoin. meso-2,3-Butanediol + NAD+ <=> (S)-Acetoin + NADH + H+ (R10504, EC 1.1.1.-). Catalysed by (R,R)-butanediol dehydrogenase / meso-butanediol dehydrogenase / diacetyl reductase: PSH97_15815.
meso-2,3-Butanediol <=> (R)-Acetoin. meso-2,3-Butanediol + NAD+ <=> (R)-Acetoin + NADH + H+ (R10505, EC 1.1.1.-). Catalysed by meso-butanediol dehydrogenase / (S,S)-butanediol dehydrogenase / diacetyl reductase: PSH97_16100.

Name of this pathway: Butanoate metabolism - Pseudomonas cucumis
KEGG pathway pcuc00650
Class: Metabolism > Carbohydrate metabolism
